PpGpp biosynthesis in Pseudomonas wadenswilerensis

Class: Purine metabolism. Proteins placed by automatic annotation (unreviewed entries).

Sub-pathway: ppGpp from GDP
Step 1 of 1: guanosine-3',5'-bis(diphosphate) 3'-diphosphatase (EC 3.1.7.2). Genes: spoT (CCOS864_00223, A0A380SS53)
  guanosine 3',5'-bis(diphosphate) + H2O = GDP + diphosphate + H(+) [RHEA:14253]
